A KEGG organism pathway
Organism: Aromatoleum petrolei (Prokaryotes > Bacteria > Betaproteobacteria > Aromatoleum)
Derived from the reference map by orthology, which does not show that the pathway is active here.

Reaction sequence 1 (genes listed for only part of it)
(1) Sulfur-carrier protein => Adenylyl-[sulfur-carrier protein]. Reaction R07459. No gene is listed for this step.
(2) Adenylyl-[sulfur-carrier protein] => Thiocarboxy-[sulfur-carrier protein]. Reaction R07461. No gene is listed for this step.
(3) New starting compound: L-Tyrosine => Iminoglycine. Reaction R10246. No gene is listed for this step.
(4) 1-Deoxy-D-xylulose 5-phosphate + Iminoglycine + Thiocarboxy-[sulfur-carrier protein] => 2-[(2R,5Z)-2-Carboxy-4-methylthiazol-5(2H)-ylidene]ethyl phosphate. 1-Deoxy-D-xylulose 5-phosphate + Iminoglycine + Thiocarboxy-[sulfur-carrier protein] <=> 2-[(2R,5Z)-2-Carboxy-4-methylthiazol-5(2H)-ylidene]ethyl phosphate + Sulfur-carrier protein + 2 H2O (R10247, EC 2.8.1.10). Catalysed by thiazole synthase: thiG1 (ToN1_13610), thiG2 (ToN1_23620).
(5) 2-[(2R,5Z)-2-Carboxy-4-methylthiazol-5(2H)-ylidene]ethyl phosphate => 2-(2-Carboxy-4-methylthiazol-5-yl)ethyl phosphate. Reaction R09977. No gene is listed for this step.
(6) New starting compound: Aminoimidazole ribotide => 4-Amino-2-methyl-5-(phosphooxymethyl)pyrimidine. Aminoimidazole ribotide + S-Adenosyl-L-methionine <=> 4-Amino-2-methyl-5-(phosphooxymethyl)pyrimidine + 5'-Deoxyadenosine + L-Methionine + Formate + CO (R03472, EC 4.1.99.17). Catalysed by phosphomethylpyrimidine synthase: thiC (ToN1_17770).
(7) 4-Amino-2-methyl-5-(phosphooxymethyl)pyrimidine => 4-Amino-5-hydroxymethyl-2-methylpyrimidine diphosphate. ATP + 4-Amino-2-methyl-5-(phosphooxymethyl)pyrimidine <=> ADP + 4-Amino-5-hydroxymethyl-2-methylpyrimidine diphosphate (R04509, EC 2.7.4.7). Catalysed by hydroxymethylpyrimidine/phosphomethylpyrimidine kinase: thiD (ToN1_17760), ToN1_17930.
(8) 4-Amino-5-hydroxymethyl-2-methylpyrimidine diphosphate + 2-(2-Carboxy-4-methylthiazol-5-yl)ethyl phosphate => Thiamin monophosphate. 4-Amino-5-hydroxymethyl-2-methylpyrimidine diphosphate + 2-(2-Carboxy-4-methylthiazol-5-yl)ethyl phosphate <=> Thiamin monophosphate + Diphosphate + CO2 (R10712, EC 2.5.1.3). Catalysed by thiamine-phosphate pyrophosphorylase: thiE (ToN1_17920).
(9) Thiamin monophosphate => Thiamin diphosphate. ATP + Thiamin monophosphate <=> ADP + Thiamin diphosphate (R00617, EC 2.7.4.16). Catalysed by thiamine-monophosphate kinase: thiL (ToN1_22290).

Reaction sequence 2 (genes listed for only part of it)
(1) 5-(2-Hydroxyethyl)-4-methylthiazole => 4-Methyl-5-(2-phosphooxyethyl)thiazole. Reaction R04448. No gene is listed for this step.
(2) New starting compound: 4-Amino-5-hydroxymethyl-2-methylpyrimidine => 4-Amino-2-methyl-5-(phosphooxymethyl)pyrimidine. ATP + 4-Amino-5-hydroxymethyl-2-methylpyrimidine <=> ADP + 4-Amino-2-methyl-5-(phosphooxymethyl)pyrimidine (R03471, EC 2.7.1.49). Catalysed by hydroxymethylpyrimidine/phosphomethylpyrimidine kinase: thiD, ToN1_17930.
(3) 4-Amino-2-methyl-5-(phosphooxymethyl)pyrimidine => 4-Amino-5-hydroxymethyl-2-methylpyrimidine diphosphate. Reaction R04509 (thiD, ToN1_17930), as in step 7 of reaction sequence 1.
(4) 4-Amino-5-hydroxymethyl-2-methylpyrimidine diphosphate + 4-Methyl-5-(2-phosphooxyethyl)thiazole => Thiamin monophosphate. 4-Amino-5-hydroxymethyl-2-methylpyrimidine diphosphate + 4-Methyl-5-(2-phosphooxyethyl)thiazole <=> Diphosphate + Thiamin monophosphate (R03223, EC 2.5.1.3). Catalysed by thiamine-phosphate pyrophosphorylase: thiE.

Further reactions
Thiamin monophosphate => Thiamine. Thiamin monophosphate + H2O <=> Thiamine + Orthophosphate (R02135, EC 3.1.3.100). Catalysed by ribosome biogenesis GTPase / thiamine phosphate phosphatase: rsgA (ToN1_38680).
Thiamin diphosphate => Thiamin monophosphate. Thiamin diphosphate + H2O <=> Thiamin monophosphate + Orthophosphate (R00615, EC 3.6.1.-). Catalysed by ribosome biogenesis GTPase / thiamine phosphate phosphatase: rsgA.
Thiamin diphosphate => Thiamin triphosphate. Thiamin diphosphate + ADP <=> Thiamin triphosphate + AMP (R11319, EC 2.7.4.3). Catalysed by adenylate kinase: adk (ToN1_36580).
D-Glyceraldehyde 3-phosphate + Pyruvate => 1-Deoxy-D-xylulose 5-phosphate. Pyruvate + D-Glyceraldehyde 3-phosphate <=> 1-Deoxy-D-xylulose 5-phosphate + CO2 (R05636, EC 2.2.1.7). Catalysed by 1-deoxy-D-xylulose-5-phosphate synthase: dxs (ToN1_11520).
[Enzyme]-cysteine + L-Cysteine => [Enzyme]-S-sulfanylcysteine. [Enzyme]-cysteine + L-Cysteine <=> [Enzyme]-S-sulfanylcysteine + L-Alanine (R07460, EC 2.8.1.7). Catalysed by cysteine desulfurase: iscS (ToN1_09720), ToN1_09730.

The pathway described above: Thiamine metabolism - Aromatoleum petrolei
KEGG pathway apet00730
Class: Metabolism > Metabolism of cofactors and vitamins
